EDA2R
Organism: Homo sapiens
Evidence: text mining, prediction, high-throughput screens or automatic expansion of pathway diagrams; not curated as such by hand
Identifier: Q9HAV5
Protein name: Tumor necrosis factor receptor superfamily member 27

Text-mined or predicted regulation:
- TP53 (Cellular tumor antigen p53) induces transcription of EDA2R [ExTRI, PAZAR, DoRothEA confidence D; PMID 19543321, 20434500]
- Transcription factors without a cited paper, each regulates transcription of EDA2R: TFAP2C [PAZAR, DoRothEA confidence D]